(3E)-4,8-dimethylnona-1,3,7-triene biosynthesis

Organism: Zea mays
Source: MaizeCyc Gramene table (computationally predicted pathway/genome database)

Reactions in order:
1. (2E,6E)-farnesyl diphosphate + H2O => (3S,6E)-nerolidol + diphosphate (EC 4.2.3.48; RXN-8616)
   no enzyme is linked to this step in the database
2. H+ + (3S,6E)-nerolidol + NADPH + dioxygen => (3E)-4,8-dimethylnona-1,3,7-triene + but-1-en-3-one + NADP+ + 2 H2O (EC 1.14.13; RXN-11911)
   no enzyme is linked to this step in the database
3. (2E,6E)-farnesyl diphosphate + H2O => (3R,6E)-nerolidol + diphosphate (EC 4.2.3.49; RXN-11575)
   enzyme: terpene synthase1, encoded by GBWI-77801
4. H+ + (3R,6E)-nerolidol + NADPH + dioxygen => (3E)-4,8-dimethylnona-1,3,7-triene + but-1-en-3-one + NADP+ + 2 H2O (EC 1.14.13; RXN-8619)
   no enzyme is linked to this step in the database

Genes (1): GBWI-77801

Identifier: PWY-5434
Synonyms: nerolidol biosynthesis; 4,8-dimethyl-1,3(E),7-nonatriene biosynthesis; DMNT biosynthesis
Pathway class: (3E)-4,8-dimethylnona-1,3,7-triene biosynthesis
Linked pathways: (2E,6E)-farnesyl diphosphate -> trans, trans-farnesyl diphosphate biosynthesis
Evidence in the reference record: experimental
References: PMID 12481088, 10805454, 16580034, 10482672, 11607499, 15796607

Summary (from the reference record of this pathway):
General Background The two acyclic homoterpenes (3E)-4,8-dimethylnona-1,3,7-triene (DMNT) and 4,8,12-trimethyl-1,3,7,11-tridecatetraene (TMTT) are widespread constituents of flower fragrances. These homoterpenes are released from the foliage of many plant species following herbivore damage. These compounds are part of the arsenal used in plant tritrophic 'indirect defense', which uses the volatile compounds to attract predators of the herbivores and help them locate their prey so that they do less damage to the host plants [PMID 10517823, 16723271]. It has been suggested that DMNT might be stored as a β-glucoside of its sesquiterpenoid precursor (3S,6E)-nerolidol and is cleaved by a β-glucosidase contained in the regurgitant of the feeding insect. DMNT would then be generated by an oxidative degradation as exemplified in this pathway. Synthesis of sesquiterpenes occurs in the cytosol, however, several studies have shown that the isoprene units of DMNT originate both from the cytosolic mevalonate pathway I and the plastidic methylerythritol phosphate pathway [PMID 15796607, 16580034]. About This Pathway The FPP isoprenoid precursor to this pathway is first acted on by a terpene synthase to form nerolidol. Two different enantiomers may be formed. Different plant species have been observed to contain one or both of these enantiomers (see refs in ) and plant enzymes that produce both the R-enantiomer [PMID 12481088] and the S-enantiomer [PMID 10805454, 10482672] have been experimentally identified. The next step in the pathway is an oxidative degradation. This was long hypothesized to occur through the activity of a cytochrome p450 monooxygenase, but experimental proof was lacking until an Arabidopsis p450 enzyme, CYP82G1, was discovered that can catalyze the formation of DMNT from (3S,6E)-nerolidol when expressed in yeast [PMID 21088219]. CYP82G1 is unlikely to perform this function in planta because Arabidopsis thaliana col does not appear to have a nerolidol synthase. However, several potential orthologs of this enzyme in DMNT-producing species may be good candidates to test for DMNT synthase activty. For example, poplar produces DMNT [PMID 14756770] and has a member of the CYP82 family of enzymes, CYP82L2 with 53% amino acid identity to CYP82G1[PMID 21088219]. Although CYP82G1 acted on the (3S,6E)-nerolidol and a number of other plant species, such as Phaseolus lunatus (lima bean), exclusively act on the S-enantiomer, a broad survey of plants revealed that there are examples of species where both enantiomers can be used. And a direct test revealed that the R-enantiomer can be taken up and used by maize to produce DMNT [PMID 12481088]. Although there is now firm evidence that a cytochrome p450 enzyme can catalyze the formation of DMNT the exact mechanism of enzyme action is still being investigated. For instance, it is possible that CYP82G1 may promote the direct transformation of (3S,6E)-nerolidol to DMNT with the concomittant release of but-1-en-3-one as depicted in this pathway diagram. However, this reaction is labeled a "hypothetical" because this has not been experimentally verified. Interestingly, the formation of but-1-en-3-one has not been detected in reactions using an analogous compound TMTT when CYP82G1 is expressed in yeast (see TMTT biosynthesis)[PMID 21088219]. The authors state that but-1-en-3-one may not be detected because of its high chemical reactivity. However, it is also possible that a two-step conversion may occur that includes the formation of intermediate C-13 compound (E)-geranylacetone. This compound has been detected to exist in numerous plant species such as apple and Eucalyptus falcata [PMID 20860027, 20658674]. Several researchers have examined this (3S,6E)-nerolidol to DMNT chemical conversion in different plants ( and see refs in [PMID 21088219]), but further work will be required to clarify the exact manner in which the final step of this pathway is executed.
